Organism: Streptomyces violaceusniger. Proteins placed by automatic annotation (unreviewed entries).

Sub-pathway: protein N(6)-(lipoyl)lysine from octanoyl-[acyl-carrier-protein]
Step 1 of 2: lipoyl(octanoyl) transferase (EC 2.3.1.181). Genes: lipB (SVIO_036110, A0A4D4L302)
  octanoyl-[ACP] + L-lysyl-[protein] = N(6)-octanoyl-L-lysyl-[protein] + holo-[ACP] + H(+) [RHEA:17665]
Step 2 of 2: lipoyl synthase (EC 2.8.1.8). Genes: lipA (SVIO_036130, A0A4D4L271)
  [[Fe-S] cluster scaffold protein carrying a second [4Fe-4S](2+) cluster] + N(6)-octanoyl-L-lysyl-[protein] + 2 oxidized [2Fe-2S]-[ferredoxin] + 2 S-adenosyl-L-methionine + 4 H(+) = [[Fe-S] cluster scaffold protein] + N(6)-[(R)-dihydrolipoyl]-L-lysyl-[protein] + 4 Fe(3+) + 2 hydrogen sulfide + 2 5'-deoxyadenosine + 2 L-methionine + 2 reduced [2Fe-2S]-[ferredoxin] [RHEA:16585]

Pathway: protein lipoylation via endogenous pathway (protein modification) in Streptomyces violaceusniger.
